FoF1-type ATP synthase in Thiobacillus denitrificans ATCC 25259

Genome GCF_000012745.1 (Betaproteobacteria); 8 of 12 orthologous groups present.

- AtpA, FoF1-type ATP synthase, alpha subunit (COG0056; EC 7.1.2.2): TBD_RS14030 (WP_011313311.1, 513 aa)
  ATP + H2O + 4 H(+)(in) = ADP + phosphate + 5 H(+)(out)
- AtpD, FoF1-type ATP synthase, beta subunit (COG0055; EC 7.1.2.2): TBD_RS14020 (WP_011313309.1, 459 aa)
  ATP + H2O + 4 H(+)(in) = ADP + phosphate + 5 H(+)(out)
- AtpG, FoF1-type ATP synthase, gamma subunit (COG0224; EC 7.1.2.2): TBD_RS14025 (WP_011313310.1, 290 aa)
  ATP + H2O + 4 H(+)(in) = ADP + phosphate + 5 H(+)(out)
- AtpH, FoF1-type ATP synthase, delta subunit (COG0712; EC 7.1.2.2): TBD_RS14035 (WP_011313312.1, 178 aa)
  ATP + H2O + 4 H(+)(in) = ADP + phosphate + 5 H(+)(out)
- AtpC, FoF1-type ATP synthase, epsilon subunit (COG0355; EC 7.1.2.2): TBD_RS08725 (WP_011312254.1, 141 aa), TBD_RS14015 (WP_011313308.1, 140 aa)
  ATP + H2O + 4 H(+)(in) = ADP + phosphate + 5 H(+)(out)
- AtpB, FoF1-type ATP synthase, membrane subunit a (COG0356; EC 7.1.2.2): TBD_RS14050 (WP_011313315.1, 280 aa)
  ATP + H2O + 4 H(+)(in) = ADP + phosphate + 5 H(+)(out)
- AtpF, FoF1-type ATP synthase, membrane subunit b or b' (COG0711; EC 7.1.2.2): TBD_RS14040 (WP_011313313.1, 156 aa)
  ATP + H2O + 4 H(+)(in) = ADP + phosphate + 5 H(+)(out)
- AtpE, FoF1-type ATP synthase, membrane subunit c/Archaeal/vacuolar-type H+-ATPase, subunit K (COG0636; EC 7.1.2.2): TBD_RS14045 (WP_011313314.1, 79 aa)
  ATP + H2O + 4 H(+)(in) = ADP + phosphate + 5 H(+)(out)
Not found in this genome: AtpI (COG3312), AtpZ (COG5336), Atp1 (COG5756), AtpR (COG5757)
